Amino sugar and nucleotide sugar metabolism - Magnetospirillum sp. XM-1
KEGG pathway magx00520
Organism: Magnetospirillum sp. XM-1 (Prokaryotes > Bacteria > Alphaproteobacteria > Magnetospirillum)
Derived from the reference map by orthology, which does not show that the pathway is active here.
Class: Metabolism > Glycan biosynthesis and metabolism

UDP-MurNAc biosynthesis, Fru-6P => UDP-MurNAc (module M00995, complete in this genome):
1. D-Fructose 6-phosphate => D-Glucosamine 6-phosphate. L-Glutamine + D-Fructose 6-phosphate <=> L-Glutamate + D-Glucosamine 6-phosphate (R00768, EC 2.6.1.16). Catalysed by glutamine---fructose-6-phosphate transaminase (isomerizing): glmS (XM1_1903).
2. D-Glucosamine 6-phosphate <=> alpha-D-Glucosamine 1-phosphate. alpha-D-Glucosamine 1-phosphate <=> D-Glucosamine 6-phosphate (R02060, EC 5.4.2.10). Catalysed by phosphoglucosamine mutase: glmM (XM1_4113).
3. alpha-D-Glucosamine 1-phosphate => N-Acetyl-alpha-D-glucosamine 1-phosphate. Acetyl-CoA + alpha-D-Glucosamine 1-phosphate <=> CoA + N-Acetyl-alpha-D-glucosamine 1-phosphate (R05332, EC 2.3.1.157). Catalysed by bifunctional UDP-N-acetylglucosamine pyrophosphorylase / glucosamine-1-phosphate N-acetyltransferase: gcaD (XM1_1904).
4. N-Acetyl-alpha-D-glucosamine 1-phosphate => UDP-N-acetyl-alpha-D-glucosamine. UTP + N-Acetyl-alpha-D-glucosamine 1-phosphate <=> Diphosphate + UDP-N-acetyl-alpha-D-glucosamine (R00416, EC 2.7.7.23). Catalysed by bifunctional UDP-N-acetylglucosamine pyrophosphorylase / glucosamine-1-phosphate N-acetyltransferase: gcaD.
5. UDP-N-acetyl-alpha-D-glucosamine => UDP-N-acetyl-3-(1-carboxyvinyl)-D-glucosamine. Phosphoenolpyruvate + UDP-N-acetyl-alpha-D-glucosamine <=> UDP-N-acetyl-3-(1-carboxyvinyl)-D-glucosamine + Orthophosphate (R00660, EC 2.5.1.7). Catalysed by UDP-N-acetylglucosamine 1-carboxyvinyltransferase: murA (XM1_2689).
6. UDP-N-acetyl-3-(1-carboxyvinyl)-D-glucosamine => UDP-N-acetylmuramate. UDP-N-acetylmuramate + NAD+ <=> UDP-N-acetyl-3-(1-carboxyvinyl)-D-glucosamine + NADH + H+ (R03191, EC 1.3.1.98). Catalysed by UDP-N-acetylmuramate dehydrogenase: murB (XM1_1509). Alternatively: UDP-N-acetylmuramate + NADP+ <=> UDP-N-acetyl-3-(1-carboxyvinyl)-D-glucosamine + NADPH + H+ (R03192, EC 1.3.1.98). Catalysed by UDP-N-acetylmuramate dehydrogenase: murB.

UDP-Glc biosynthesis, Glc => UDP-Glc (module M00549, complete in this genome):
1. alpha-D-Glucose => alpha-D-Glucose 6-phosphate. ATP + alpha-D-Glucose <=> ADP + alpha-D-Glucose 6-phosphate (R01786, EC 2.7.1.2). Catalysed by glucokinase: glk (XM1_2873).
2. alpha-D-Glucose 6-phosphate <=> D-Glucose 1-phosphate. D-Glucose 1-phosphate <=> alpha-D-Glucose 6-phosphate (R00959, EC 5.4.2.2). Catalysed by phosphoglucomutase: pgm (XM1_0248).
3. D-Glucose 1-phosphate <=> UDP-glucose. UTP + D-Glucose 1-phosphate <=> Diphosphate + UDP-glucose (R00289, EC 2.7.7.9). Catalysed by UTP--glucose-1-phosphate uridylyltransferase: galU (XM1_0744), gtaB (XM1_0243).

GDP-Man biosynthesis, Fru-6P => GDP-Man (module M01000, complete in this genome):
1. D-Fructose 6-phosphate <=> D-Mannose 6-phosphate. D-Mannose 6-phosphate <=> D-Fructose 6-phosphate (R00772, EC 5.3.1.8). Catalysed by mannose-1-phosphate guanylyltransferase / mannose-6-phosphate isomerase: cpsB (XM1_0886).
2. D-Mannose 6-phosphate <=> D-Mannose 1-phosphate (R01818, EC 5.4.2.8). Catalysed by phosphomannomutase: exoC (XM1_0249).
3. D-Mannose 1-phosphate <=> GDP-mannose. GTP + D-Mannose 1-phosphate <=> Diphosphate + GDP-mannose (R00885, EC 2.7.7.13). Catalysed by mannose-1-phosphate guanylyltransferase / mannose-6-phosphate isomerase: cpsB.

UDP-GlcA/GalA biosynthesis, UDP-Glc => UDP-GlcA => UDP-GalA (module M00999, complete in this genome):
1. UDP-glucose => UDP-glucuronate. UDP-glucose + H2O + 2 NAD+ <=> UDP-glucuronate + 2 NADH + 2 H+ (R00286, EC 1.1.1.22). Catalysed by UDPglucose 6-dehydrogenase: rkpK (XM1_0244).
2. UDP-glucuronate <=> UDP-D-galacturonate (R01385, EC 5.1.3.6). Catalysed by UDP-glucuronate 4-epimerase: XM1_2914.

UDP-MurNAc biosynthesis, anhMurNAc => UDP-MurNAc (module M00996, partly present):
1. 1,6-Anhydro-N-acetyl-beta-muramate => N-Acetylmuramic acid 6-phosphate. ATP + 1,6-Anhydro-N-acetyl-beta-muramate + H2O <=> ADP + N-Acetylmuramic acid 6-phosphate (R12755, EC 2.7.1.170). Catalysed by anhydro-N-acetylmuramic acid kinase: anmK (XM1_2203).
2. N-Acetylmuramic acid 6-phosphate => N-Acetylmuramate. Reaction R11785. No gene is listed for this step.
3. N-Acetylmuramate => N-Acetylmuramic acid alpha-1-phosphate. N-Acetylmuramate + ATP <=> N-Acetylmuramic acid alpha-1-phosphate + ADP (R11024, EC 2.7.1.221). Catalysed by N-acetylmuramate 1-kinase: XM1_0372.
4. N-Acetylmuramic acid alpha-1-phosphate => UDP-N-acetylmuramate. N-Acetylmuramic acid alpha-1-phosphate + UTP <=> UDP-N-acetylmuramate + Diphosphate (R11025, EC 2.7.7.99). Catalysed by N-acetyl-alpha-D-muramate 1-phosphate uridylyltransferase: XM1_0373.

Further reactions:
- UDP-glucuronate => UDP-D-xylose. UDP-glucuronate <=> UDP-D-xylose + CO2 (R01384, EC 4.1.1.35). Catalysed by UDP-glucuronate decarboxylase: XM1_1033, XM1_1043.
- UDP-glucose <=> UDP-alpha-D-galactose (R00291, EC 5.1.3.2). Catalysed by UDP-glucose 4-epimerase: XM1_0980, XM1_0991, galE (XM1_0922), XM1_1805, XM1_0960, XM1_0917.
- D-Glucosamine 6-phosphate => D-Fructose 6-phosphate. D-Glucosamine 6-phosphate + H2O <=> D-Fructose 6-phosphate + Ammonia (R00765, EC 3.5.99.6). Catalysed by glucosamine-6-phosphate deaminase: gamA (XM1_3537).
- UDP-N-acetyl-alpha-D-glucosamine <=> UDP-N-acetyl-D-mannosamine (R00420, EC 5.1.3.14). Catalysed by UDP-N-acetylglucosamine 2-epimerase (non-hydrolysing): XM1_0955, wecB (XM1_0998).
- N-Acetyl-D-glucosamine => N-Acetyl-alpha-D-glucosamine 1-phosphate. N-Acetyl-D-glucosamine + ATP <=> N-Acetyl-alpha-D-glucosamine 1-phosphate + ADP (R08968, EC 2.7.1.162, 2.7.1.-). Catalysed by N-acetylmuramate 1-kinase: XM1_0372.
- Chitobiose => N-Acetyl-D-glucosamine. Chitobiose + H2O <=> 2 N-Acetyl-D-glucosamine (R00022, EC 3.2.1.52). Catalysed by beta-N-acetylhexosaminidase: nagZ (XM1_3291).
- alpha-D-Glucose 6-phosphate <=> beta-D-Fructose 6-phosphate (R02740, EC 5.3.1.9). Catalysed by glucose-6-phosphate isomerase: pgi (XM1_0566).
- alpha-D-Glucose 6-phosphate <=> D-Fructose 6-phosphate (R13199, EC 5.3.1.9). Catalysed by glucose-6-phosphate isomerase: pgi.
- D-Glucose 1-phosphate <=> ADP-glucose. ATP + D-Glucose 1-phosphate <=> Diphosphate + ADP-glucose (R00948, EC 2.7.7.27). Catalysed by glucose-1-phosphate adenylyltransferase: glgC (XM1_2871).
- D-Glucose 1-phosphate <=> CDP-glucose. CTP + D-Glucose 1-phosphate <=> Diphosphate + CDP-glucose (R00956, EC 2.7.7.33). Catalysed by glucose-1-phosphate cytidylyltransferase: rfbF (XM1_0979).
- D-Mannose => D-Mannose 6-phosphate. Protein N(pi)-phospho-L-histidine + D-Mannose <=> Protein histidine + D-Mannose 6-phosphate (R02630, EC 2.7.1.191). Catalysed by mannose PTS system EIIA component: XM1_0543.
- D-Fructose => D-Fructose 6-phosphate. ATP + D-Fructose <=> ADP + D-Fructose 6-phosphate (R00760, EC 2.7.1.4). Catalysed by fructokinase: mak (XM1_3870).

Other genes on the map:
- XM1_0970: Myo-inositol 2-dehydrogenase [K13020; EC 1.1.1.335]
- XM1_0947: putative DegT/DnrJ/EryC1/StrS aminotransferase protein family [K13017; EC 2.6.1.98]
- capL (XM1_1038): Protein CapL [K02474; EC 1.1.1.136, 1.1.1.-]
- XM1_4680: putative UDP-glucose 4-epimerase [K15894; EC 4.2.1.115]
- XM1_4681: putative pseudaminic acid biosynthesis-associated protein [K15897; EC 3.6.1.57]
- XM1_0956: putative N,N'-diacetyllegionaminic acid synthase [K18430; EC 2.5.1.101]
- XM1_0964: CMP-N-acetylneuraminic acid synthetase [K18431; EC 2.7.7.82]
- XM1_1551: Putative pyridoxal phosphate-dependent enzyme apparently involved in regulation of cell wall biogenesis(DegT/DnrJ/EryC1/StrS aminotransferase,24-422) [K13010; EC 2.6.1.102]
- XM1_0954: Putative pyridoxal phosphate-dependent aminotransferase [K13010; EC 2.6.1.102]
- XM1_1573: Putative Nucleoside-diphosphate-sugar epimerase(NAD(P)-binding domain,4-299) [K12454; EC 5.1.3.10]
- XM1_1574: Putative Nucleoside-diphosphate-sugar epimerase(NAD(P)-binding domain,2-207) [K12454; EC 5.1.3.10]

Modules complete in this genome:
- UDP-Glc biosynthesis, Glc => UDP-Glc (M00549)
- UDP-GlcNAc biosynthesis, prokaryotes, Fru-6P => UDP-GlcNAc (M00909)
- UDP-MurNAc biosynthesis, Fru-6P => UDP-MurNAc (M00995)
- UDP-GlcA/GalA biosynthesis, UDP-Glc => UDP-GlcA => UDP-GalA (M00999)
- GDP-Man biosynthesis, Fru-6P => GDP-Man (M01000)
